# RNA processing > pre-mRNA splicing > intron-lariat-RNA degrading > intron-lariat-RNA degrading enzyme (DBR1)

Organism: Zostera marina
Source: MapMan bin assignment (PLAZA 5.0)

Genes assigned to this bin (2):
- Zosma06g07370
- Zosma06g07340

Identifier: 16.2.8.1
Parent bin: RNA processing > pre-mRNA splicing > intron-lariat-RNA degrading
